One subsystem of EMBL GEMs Xanthomonas fragariae, a genome-scale metabolic model of Xanthomonas fragariae: 32 reactions and 20 genes.
The model file names no subsystems; reactions are grouped by the subsystem or pathway that their identifiers have in BiGG, VMH, KEGG or MetaCyc, so a group may be only a fragment of its pathway.

1. Acetylornithine deacetylase, EC 3.5.1.16
   N2-Acetyl-L-ornithine + H2O -> Acetate + Ornithine  (cytosol)
   Genes: WP_002802338.1

2. Ornithine carbamoyltransferase, EC 2.1.3.3
   Carbamoyl phosphate + Ornithine <-> L-Citrulline + H+ + Phosphate  (cytosol)
   Genes: PD885_RS12500

3. Argininosuccinate synthase, EC 6.3.4.5
   L-Aspartate + ATP + L-Citrulline -> AMP + N(omega)-(L-Arginino)succinate + H+ + Diphosphate  (cytosol)
   Genes: PD885_RS12495

4. Argininosuccinate lyase, EC 4.3.2.1
   N(omega)-(L-Arginino)succinate <-> L-Arginine + Fumarate  (cytosol)
   Genes: PD885_RS12470

5. Arginine decarboxylase, EC 4.1.1.19
   L-Arginine + H+ -> Agmatine + CO2  (cytosol)
   Genes: speA

6. Arginine succinyltransferase, EC 2.3.1.109
   L-Arginine + Succinyl-CoA -> CoA + H+ + N2-Succinyl-L-arginine  (cytosol)

7. Succinylarginine dihydrolase, EC 3.5.3.23
   2 H+ + 2 H2O + N2-Succinyl-L-arginine -> CO2 + 2 Ammonium + N2-Succinyl-L-ornithine  (cytosol)
   Genes: PD885_RS16375

8. Succinylornithine transaminase, EC 2.6.1.81
   2-Oxoglutarate + N2-Succinyl-L-ornithine -> L-Glutamate + N2-Succinyl-L-glutamate 5-semialdehyde  (cytosol)
   Genes: PD885_RS16375

9. N-acetylglutamate synthase, EC 2.3.1.1
   Acetyl-CoA + L-Glutamate -> N-Acetyl-L-glutamate + CoA + H+  (cytosol)

10. Acetylornithine transaminase, EC 2.6.1.11
   N2-Acetyl-L-ornithine + 2-Oxoglutarate <-> N-Acetyl-L-glutamate 5-semialdehyde + L-Glutamate  (cytosol)
   Genes: PD885_RS16375

11. N-acetylornithine deacetylase
   N-Acetyl-L-glutamate 5-semialdehyde + H2O -> Acetate + L-Glutamate 5-semialdehyde  (cytosol)
   Genes: WP_002802338.1

12. L-glutamate 5-semialdehyde dehydratase (spontaneous)
   L-Glutamate 5-semialdehyde -> 1-Pyrroline-5-carboxylate + H+ + H2O  (cytosol)
   Genes: none (spontaneous)

13. 1-pyrroline-5-carboxylate dehydrogenase, EC 1.5.1.12
   1-Pyrroline-5-carboxylate + 2 H2O + NAD+ -> L-Glutamate + H+ + NADH  (cytosol)
   Genes: putA

14. Glutamate 5-kinase, EC 2.7.2.11
   ATP + L-Glutamate -> ADP + L-Glutamate 5-phosphate  (cytosol)
   Genes: proB

15. Glutamate-5-semialdehyde dehydrogenase, EC 1.2.1.41
   L-Glutamate 5-phosphate + H+ + NADPH -> L-Glutamate 5-semialdehyde + NADP+ + Phosphate  (cytosol)
   Genes: PD885_RS12450

16. 2-keto-4-methylthiobutyrate transamination, EC 2.6.1.5, 2.6.1.57
   L-Glutamate + 2-keto-4-methylthiobutyrate -> 2-Oxoglutarate + L-Methionine  (cytosol)
   Genes: PD885_RS17890

17. Pyrroline-5-carboxylate reductase, EC 1.5.1.2
   1-Pyrroline-5-carboxylate + 2 H+ + NADPH -> NADP+ + L-Proline  (cytosol)
   Genes: proC

18. Proline dehydrogenase, EC 1.5.99.8
   FAD + L-Proline -> 1-Pyrroline-5-carboxylate + FADH2 + H+  (cytosol)
   Genes: putA

19. Succinylglutamic semialdehyde dehydrogenase, EC 1.2.1.71
   H2O + NAD+ + N2-Succinyl-L-glutamate 5-semialdehyde -> 2 H+ + NADH + N2-Succinyl-L-glutamate  (cytosol)

20. Succinylglutamate desuccinylase, EC 3.5.1.96
   H2O + N2-Succinyl-L-glutamate -> L-Glutamate + Succinate  (cytosol)

21. Adenosylmethionine decarboxylase, EC 4.1.1.50
   S-Adenosyl-L-methionine + H+ -> S-Adenosylmethioninamine + CO2  (cytosol)
   Genes: speD

22. Spermidine synthase, EC 2.5.1.16
   S-Adenosylmethioninamine + Putrescine -> 5-Methylthioadenosine + H+ + Spermidine  (cytosol)
   Genes: speE

23. 5  methylthioadenosine phosphorylase, EC 2.4.2.28
   5-Methylthioadenosine + Phosphate -> Adenine + 5-Methylthio-5-deoxy-D-ribose 1-phosphate  (cytosol)
   Genes: WP_002810361.1

24. 5-methylthioribose-1-phosphate isomerase, EC 5.3.1.23
   5-Methylthio-5-deoxy-D-ribose 1-phosphate <-> 5-Methylthio-5-deoxy-D-ribulose 1-phosphate  (cytosol)
   Genes: mtnA

25. 5-Methylthio-5-deoxy-D-ribulose 1-phosphate dehydratase, EC 4.2.1.109
   5-Methylthio-5-deoxy-D-ribulose 1-phosphate -> H2O + 2,3-diketo-5-methylthio-1-phosphopentane  (cytosol)
   Genes: PD885_RS09790

26. 2,3-diketo-5-methylthio-1-phosphopentane degradation reaction
   3 H2O + 2 NAD+ + 2,3-diketo-5-methylthio-1-phosphopentane -> Formate + 4 H+ + 2 NADH + Phosphate + 2-keto-4-methylthiobutyrate  (cytosol)

27. Glutathionylspermidine synthetase, EC 6.3.1.8, 6.3.1.9
   ATP + Reduced glutathione + Spermidine -> ADP + Glutathionylspermidine + H+ + Phosphate  (cytosol)
   Genes: PD885_RS04910

28. Glutathionylspermidine amidase, EC 3.5.1.-, 3.5.1.78
   Glutathionylspermidine + H2O -> Reduced glutathione + Spermidine  (cytosol)
   Genes: PD885_RS04910

29. Arginine decarboxylase, EC 4.1.1.19
   L-Arginine + H+ -> Agmatine + CO2  (periplasm)
   Genes: speA

30. Carbamoyl-phosphate synthase (glutamine-hydrolysing), EC 6.3.5.5
   2 ATP + L-Glutamine + H2O + Bicarbonate -> 2 ADP + Carbamoyl phosphate + L-Glutamate + 2 H+ + Phosphate  (cytosol)
   Genes: WP_002806440.1 or (carA and WP_002806440.1)

31. Succinate-semialdehyde dehydrogenase (NAD), EC 1.2.1.24
   H2O + NAD+ + Succinic semialdehyde -> 2 H+ + NADH + Succinate  (cytosol)
   Genes: WP_002810090.1

32. Succinate-semialdehyde dehydrogenase (NADP), EC 1.2.1.79
   H2O + NADP+ + Succinic semialdehyde -> 2 H+ + NADPH + Succinate  (cytosol)
   Genes: WP_002810090.1

Genes: WP_002802338.1, PD885_RS16375, speD, speA, PD885_RS12470, PD885_RS12495, WP_002806440.1, carA, PD885_RS12450, proB, PD885_RS04910, PD885_RS09790, WP_002810361.1, mtnA, PD885_RS12500, putA, proC, speE, WP_002810090.1, PD885_RS17890

Subsystem: Arginine and proline metabolism